Organism: Pelosinus fermentans B4. Proteins placed by automatic annotation (unreviewed entries).

Member: acyl phosphate:glycerol-3-phosphate acyltransferase (EC 2.3.1.275). Genes: plsY (FB4_3315, I9LDS4)
  an acyl phosphate + sn-glycerol 3-phosphate = a 1-acyl-sn-glycero-3-phosphate + phosphate [RHEA:34075]
Member: phosphate acyltransferase (EC 2.3.1.274). Genes: plsX (FB4_3538, I9LCA8)
  a fatty acyl-[ACP] + phosphate = an acyl phosphate + holo-[ACP] [RHEA:42292]

Pathway: phospholipid metabolism (lipid metabolism) in Pelosinus fermentans B4.
